Selenocompound metabolism - Microbulbifer thermotolerans
KEGG pathway mthd00450
Organism: Microbulbifer thermotolerans (Prokaryotes > Bacteria > other Gammaproteobacteria > Microbulbifer)
Projected from a reference pathway through KEGG orthologs, so not all of it need apply to this organism.
Class: Metabolism > Metabolism of other amino acids

## Reactions
L-Selenocysteine => L-Alanine + Hydrogen selenide. L-Selenocysteine + Reduced acceptor <=> Hydrogen selenide + L-Alanine + Acceptor (R03599, EC 4.4.1.16). Catalysed by cysteine desulfurase / selenocysteine lyase: A3224_09310.
Selenate => Adenylyl selenate. ATP + Selenate <=> Diphosphate + Adenylyl selenate (R04929, EC 2.7.7.4). Catalysed by sulfate adenylyltransferase: A3224_05085.
Selenohomocysteine => L-Selenomethionine. Selenohomocysteine + 5-Methyltetrahydropteroyltri-L-glutamate <=> L-Selenomethionine + Tetrahydropteroyltri-L-glutamate (R09365, EC 2.1.1.13, 2.1.1.14). Catalysed by 5-methyltetrahydrofolate--homocysteine methyltransferase: A3224_07545; 5-methyltetrahydropteroyltriglutamate--homocysteine methyltransferase: A3224_11570.
L-Selenomethionine => Selenomethionyl-tRNA(Met). ATP + L-Selenomethionine + tRNA(Met) <=> AMP + Diphosphate + Selenomethionyl-tRNA(Met) (R04773, EC 6.1.1.10). Catalysed by methionyl-tRNA synthetase: metG (A3224_03210).
Selenite => Hydrogen selenide. Hydrogen selenide + 3 NADP+ + 3 H2O <=> Selenite + 3 NADPH + 5 H+ (R03596, EC 1.8.1.9). Catalysed by thioredoxin reductase (NADPH): A3224_08020.
Methylselenic acid => Methaneselenol. 2 NADPH + 2 H+ + Methylselenic acid <=> 2 NADP+ + 2 H2O + Methaneselenol (R09372, EC 1.8.1.9). Catalysed by thioredoxin reductase (NADPH): A3224_08020.
